L-proline degradation into L-glutamate in Ornithinimicrobium pratense

Class: Amino-acid degradation. Proteins placed by automatic annotation (unreviewed entries).

Sub-pathway: L-glutamate from L-proline
Step 1 of 2: proline dehydrogenase (EC 1.5.5.2). Genes: FY030_01880 (A0A5J6V9B8)
  L-proline + a quinone = (S)-1-pyrroline-5-carboxylate + a quinol + H(+) [RHEA:23784]
Step 2 of 2: L-glutamate gamma-semialdehyde dehydrogenase (EC 1.2.1.88). Genes: pruA (FY030_04210, A0A5J6V2V7)
  L-glutamate 5-semialdehyde + NAD(+) + H2O = L-glutamate + NADH + 2 H(+) [RHEA:30235]
